Beta-alanine betaine biosynthesis

Organism: Setaria viridis
Source: Plant Reactome R-SVI-1119528; GO: amino-acid betaine biosynthetic process (GO:0006578)

Inferred computationally, by protein orthology, from the curated rice pathway; names of forms and residue numbers follow that pathway's proteins.

Part of: Amino acid biosynthesis

Steps in order:

(1) Beta-alanine methylation
Reaction: AdoMet + b-Ala => N-methyl-beta-alanine + AdoHcy
Location: cytosol
Catalyst: LOC117841632, amine N-methyltransferase activity (EC 2.1.1.49)
Where:
  AdoMet = S-adenosyl-L-methionine zwitterion
  b-Ala = beta-alanine zwitterion
  AdoHcy = S-adenosyl-L-homocysteine zwitterion
Follows, from another pathway: Conversion of 3-aminopropionaldehyde to beta-alanine (in Beta-alanine biosynthesis I)
Leads to: step 2

(2) N-methyl-beta-alanine methylation
Reaction: N-methyl-beta-alanine + AdoMet => N,N-dimethyl-beta-alanine + AdoHcy
Location: cytosol
Leads to: step 3

(3) beta-alanine-betaine biosynthesis
Reaction: N,N-dimethyl-beta-alanine + AdoMet => beta-alanine betaine + AdoHcy
Location: cytosol

Genes (1): LOC117841632